Pathway: O-Antigen nucleotide sugar biosynthesis - Cloacibacillus porcorum
KEGG pathway cpor00541
Organism: Cloacibacillus porcorum (Prokaryotes > Bacteria > Synergistota > Cloacibacillus)
Projected from a reference pathway through KEGG orthologs, so not all of it need apply to this organism.
Class: Metabolism > Glycan biosynthesis and metabolism

[CMP-KDO biosynthesis, ribulose-5P => CMP-KDO (module M00063, complete in this genome)]
(1) D-Ribulose 5-phosphate <=> D-Arabinose 5-phosphate. D-Arabinose 5-phosphate <=> D-Ribulose 5-phosphate (R01530, EC 5.3.1.13). Catalysed by arabinose-5-phosphate isomerase: BED41_13265.
(2) D-Arabinose 5-phosphate => 3-Deoxy-D-manno-octulosonate 8-phosphate. 3-Deoxy-D-manno-octulosonate 8-phosphate + Orthophosphate <=> Phosphoenolpyruvate + D-Arabinose 5-phosphate + H2O (R03254, EC 2.5.1.55). Catalysed by 2-dehydro-3-deoxyphosphooctonate aldolase (KDO 8-P synthase): BED41_13260.
(3) 3-Deoxy-D-manno-octulosonate 8-phosphate => 3-Deoxy-D-manno-octulosonate. 3-Deoxy-D-manno-octulosonate 8-phosphate + H2O <=> 3-Deoxy-D-manno-octulosonate + Orthophosphate (R03350, EC 3.1.3.45). Catalysed by 3-deoxy-D-manno-octulosonate 8-phosphate phosphatase (KDO 8-P phosphatase): BED41_08230.
(4) 3-Deoxy-D-manno-octulosonate => CMP-3-deoxy-D-manno-octulosonate. CTP + 3-Deoxy-D-manno-octulosonate <=> Diphosphate + CMP-3-deoxy-D-manno-octulosonate (R03351, EC 2.7.7.38). Catalysed by 3-deoxy-manno-octulosonate cytidylyltransferase (CMP-KDO synthetase): BED41_03555, BED41_13280.

[ADP-LDmanHep biosynthesis, sedoheptulose-7P => ADP-LDmanHep (module M00064, partly present)]
(1) Sedoheptulose 7-phosphate <=> D-glycero-beta-D-manno-Heptose 7-phosphate (R05645, EC 5.3.1.28). Catalysed by D-sedoheptulose 7-phosphate isomerase: BED41_12590.
(2) D-glycero-beta-D-manno-Heptose 7-phosphate => D-glycero-beta-D-manno-Heptose 1,7-bisphosphate. ATP + D-glycero-beta-D-manno-Heptose 7-phosphate <=> ADP + D-glycero-beta-D-manno-Heptose 1,7-bisphosphate (R05646, EC 2.7.1.167). Catalysed by D-beta-D-heptose 7-phosphate kinase / D-beta-D-heptose 1-phosphate adenosyltransferase: BED41_12595.
(3) D-glycero-beta-D-manno-Heptose 1,7-bisphosphate => D-glycero-beta-D-manno-Heptose 1-phosphate. Reaction R05647. No gene is listed for this step.
(4) D-glycero-beta-D-manno-Heptose 1-phosphate => ADP-D-glycero-beta-D-manno-heptose. ATP + D-glycero-beta-D-manno-Heptose 1-phosphate <=> Diphosphate + ADP-D-glycero-beta-D-manno-heptose (R05644, EC 2.7.7.70). Catalysed by D-beta-D-heptose 7-phosphate kinase / D-beta-D-heptose 1-phosphate adenosyltransferase: BED41_12595.
(5) ADP-D-glycero-beta-D-manno-heptose => ADP-L-glycero-beta-D-manno-heptose. Reaction R05176. No gene is listed for this step.

[Und-P-alpha-L-Ara4N biosynthesis, UDP-Glc => UDP-L-Ara4FN => Und-P-alpha-L-Ara4N (module M00761, partly present)]
(1) UDP-glucose => UDP-glucuronate. UDP-glucose + H2O + 2 NAD+ <=> UDP-glucuronate + 2 NADH + 2 H+ (R00286, EC 1.1.1.22). Catalysed by UDPglucose 6-dehydrogenase: BED41_13830.
(2) UDP-glucuronate => UDP-L-Ara4O. Reaction R07658. No gene is listed for this step.
(3) UDP-L-Ara4O => UDP-L-Ara4N. Reaction R07659. No gene is listed for this step.
(4) UDP-L-Ara4N => UDP-L-Ara4FN. Reaction R07660. No gene is listed for this step.
(5) UDP-L-Ara4FN => Undecaprenyl phosphate alpha-L-Ara4FN. UDP-L-Ara4FN + di-trans,poly-cis-Undecaprenyl phosphate <=> Undecaprenyl phosphate alpha-L-Ara4FN + UDP (R07661, EC 2.4.2.53). Catalysed by undecaprenyl-phosphate 4-deoxy-4-formamido-L-arabinose transferase: BED41_13805.
(6) Undecaprenyl phosphate alpha-L-Ara4FN => Undecaprenyl phosphate alpha-L-Ara4N. Undecaprenyl phosphate alpha-L-Ara4FN + H2O <=> Undecaprenyl phosphate alpha-L-Ara4N + Formate (R07662, EC 3.5.1.-). Catalysed by undecaprenyl phosphate-alpha-L-ara4FN deformylase: BED41_13820.

[dTDP-L-Rha biosynthesis, Glc-1P => dTDP-L-Rha (module M00793, partly present)]
(1) D-Glucose 1-phosphate => dTDP-glucose. dTTP + D-Glucose 1-phosphate <=> Diphosphate + dTDP-glucose (R02328, EC 2.7.7.24). Catalysed by glucose-1-phosphate thymidylyltransferase: BED41_13375.
(2) dTDP-glucose => dTDP-4-oxo-6-deoxy-D-glucose. dTDP-glucose <=> dTDP-4-oxo-6-deoxy-D-glucose + H2O (R06513, EC 4.2.1.46). Catalysed by dTDP-glucose 4,6-dehydratase: BED41_13370.
(3) dTDP-4-oxo-6-deoxy-D-glucose => dTDP-4-dehydro-beta-L-rhamnose. Reaction R06514. No gene is listed for this step.
(4) dTDP-4-dehydro-beta-L-rhamnose => dTDP-L-rhamnose. dTDP-L-rhamnose + NADP+ <=> dTDP-4-dehydro-beta-L-rhamnose + NADPH + H+ (R02777, EC 1.1.1.133). Catalysed by dTDP-4-dehydrorhamnose reductase: BED41_13425, BED41_15220.

[UDP-L-FucNAc biosynthesis, UDP-GlcNAc => UDP-L-FucNAc (module M00923, partly present)]
(1) UDP-N-acetyl-alpha-D-glucosamine => UDP-2-acetamido-2,6-dideoxy-beta-L-arabino-hexos-4-ulose. UDP-N-acetyl-alpha-D-glucosamine <=> UDP-2-acetamido-2,6-dideoxy-beta-L-arabino-hexos-4-ulose + H2O (R09697, EC 4.2.1.115). Catalysed by UDP-N-acetylglucosamine 4,6-dehydratase: BED41_13430, BED41_15215.
(2) UDP-2-acetamido-2,6-dideoxy-beta-L-arabino-hexos-4-ulose => UDP-2-acetamido-2,6-dideoxy-beta-L-lyxo-4-hexulose. Reaction R12553. No gene is listed for this step.
(3) UDP-2-acetamido-2,6-dideoxy-beta-L-lyxo-4-hexulose => UDP-2-acetamido-2,6-dideoxy-beta-L-talose. Reaction R12552. No gene is listed for this step.
(4) UDP-2-acetamido-2,6-dideoxy-beta-L-talose <=> UDP-N-acetyl-beta-L-fucosamine (R10676, EC 5.1.3.28). Catalysed by UDP-N-acetyl-L-fucosamine synthase: BED41_13420, BED41_15225.

[Further reactions]
  UDP-N-acetyl-alpha-D-glucosamine => UDP-N-acetyl-2-amino-2-deoxy-D-glucuronate. UDP-N-acetyl-alpha-D-glucosamine + 2 NAD+ + H2O <=> UDP-N-acetyl-2-amino-2-deoxy-D-glucuronate + 2 NADH + 2 H+ (R00421, EC 1.1.1.136). Catalysed by UDP-N-acetyl-D-glucosamine dehydrogenase: BED41_09395.
  UDP-N-acetyl-2-amino-2-deoxy-D-glucuronate => UDP-2-acetamido-2-deoxy-alpha-D-ribo-hex-3-uluronate. UDP-N-acetyl-2-amino-2-deoxy-D-glucuronate + NAD+ <=> UDP-2-acetamido-2-deoxy-alpha-D-ribo-hex-3-uluronate + NADH + H+ (R10140, EC 1.1.1.335). Catalysed by UDP-N-acetyl-2-amino-2-deoxyglucuronate dehydrogenase: BED41_09420.
  Sedoheptulose 7-phosphate <=> D-glycero-alpha-D-manno-Heptose 7-phosphate (R09769, EC 5.3.1.28). Catalysed by D-sedoheptulose 7-phosphate isomerase: BED41_12590.
  UDP-N-acetyl-alpha-D-glucosamine <=> UDP-N-acetyl-D-mannosamine (R00420, EC 5.1.3.14). Catalysed by UDP-N-acetylglucosamine 2-epimerase (non-hydrolysing): BED41_08010.
  D-Glucose 1-phosphate <=> UDP-glucose. UTP + D-Glucose 1-phosphate <=> Diphosphate + UDP-glucose (R00289, EC 2.7.7.9). Catalysed by UTP--glucose-1-phosphate uridylyltransferase: BED41_06620.
  N-Acetyl-alpha-D-glucosamine 1-phosphate => UDP-N-acetyl-alpha-D-glucosamine. UTP + N-Acetyl-alpha-D-glucosamine 1-phosphate <=> Diphosphate + UDP-N-acetyl-alpha-D-glucosamine (R00416, EC 2.7.7.23). Catalysed by bifunctional UDP-N-acetylglucosamine pyrophosphorylase / glucosamine-1-phosphate N-acetyltransferase: BED41_06690.

[Compounds on the reference map, across all species]
UDP-glucose; UDP-N-acetyl-alpha-D-glucosamine; GDP-mannose; D-Glucose 1-phosphate; CMP-N-acetylneuraminate; UDP-glucuronate; D-Ribulose 5-phosphate; UDP-N-acetyl-D-galactosamine; N-Acetylneuraminate; D-Mannose 6-phosphate; GDP-L-fucose; CDP-glucose; D-Mannose 1-phosphate; N-Acetyl-D-mannosamine; dTDP-4-dehydro-beta-L-rhamnose; dTDP-glucose; Ferricytochrome b5; Ferrocytochrome b5; D-Arabinose 5-phosphate; UDP-N-acetyl-D-mannosamine; 3-Deoxy-D-manno-octulosonate; CDP-4-dehydro-6-deoxy-D-glucose; GDP-4-dehydro-6-deoxy-D-mannose; CDP-abequose; UDP-L-rhamnose; UDP-L-iduronate; GDP-6-deoxy-D-talose; GDP-6-deoxy-D-mannose; dTDP-6-deoxy-beta-L-talose; dTDP-L-rhamnose; N-Glycoloyl-neuraminate; CDP-3,6-dideoxy-D-glucose; CDP-3,6-dideoxy-D-mannose; CMP-N-glycoloylneuraminate; UDP-4-dehydro-6-deoxy-D-glucose; CMP-3-deoxy-D-manno-octulosonate; N-Acetyl-D-mannosamine 6-phosphate; dTDP-4-amino-4,6-dideoxy-D-glucose; CDP-4-dehydro-3,6-dideoxy-D-glucose; dTDP-4-amino-4,6-dideoxy-D-galactose; 3-Deoxy-D-manno-octulosonate 8-phosphate; N-Acetyl-alpha-D-glucosamine 1-phosphate; UDP-N-acetyl-2-amino-2-deoxy-D-glucuronate; UDP-2-acetamido-4-dehydro-2,6-dideoxyglucose; UDP-2-acetamido-4-amino-2,4,6-trideoxy-alpha-D-glucose; Sedoheptulose 7-phosphate; dTDP-4-acetamido-4,6-dideoxy-D-glucose; UDP-N-acetyl-D-mannosaminouronate; N-Acetylneuraminate 9-phosphate; ADP-D-glycero-beta-D-manno-heptose; ADP-L-glycero-beta-D-manno-heptose; dTDP-D-fucose; D-glycero-beta-D-manno-Heptose 7-phosphate; D-glycero-beta-D-manno-Heptose 1-phosphate; D-glycero-beta-D-manno-Heptose 1,7-bisphosphate; dTDP-4-oxo-6-deoxy-D-glucose; dTDP-3-oxo-6-deoxy-D-glucose; dTDP-3-amino-3,6-dideoxy-D-glucose; UDP-N-acetyl-D-galactosaminuronic acid; UDP-L-Ara4N; UDP-L-Ara4FN; UDP-L-Ara4O; Undecaprenyl phosphate alpha-L-Ara4FN; Undecaprenyl phosphate alpha-L-Ara4N; CDP-4-dehydro-3,6-dideoxy-D-glucose epimer; CDP-ascarylose; UDP-4-keto-rhamnose; UDP-2,3-diacetamido-2,3-dideoxy-alpha-D-glucuronate; UDP-2,3-diacetamido-2,3-dideoxy-alpha-D-mannuronate; UDP-2-acetamido-2,6-dideoxy-beta-L-arabino-hexos-4-ulose; D-glycero-alpha-D-manno-Heptose 7-phosphate; D-glycero-alpha-D-manno-Heptose 1,7-bisphosphate; D-glycero-alpha-D-manno-Heptose 1-phosphate; GDP-D-glycero-alpha-D-manno-heptose; dTDP-3-amino-3,6-dideoxy-alpha-D-galactopyranose; dTDP-3-dehydro-6-deoxy-alpha-D-galactopyranose; UDP-4-amino-4,6-dideoxy-N-acetyl-beta-L-altrosamine; UDP-2,4-bis(acetamido)-2,4,6-trideoxy-beta-L-altropyranose; 2,4-Bis(acetamido)-2,4,6-trideoxy-beta-L-altropyranose; Pseudaminic acid; CMP-pseudaminic acid; dTDP-3-acetamido-3,6-dideoxy-alpha-D-galactopyranose; UDP-N,N'-diacetylbacillosamine; UDP-2-acetamido-3-amino-2,3-dideoxy-alpha-D-glucuronate; UDP-2-acetamido-2-deoxy-alpha-D-ribo-hex-3-uluronate; dTDP-4-acetamido-4,6-dideoxy-alpha-D-galactose; N,N'-Diacetyllegionaminate; CMP-N,N'-diacetyllegionaminate; 2,4-Diacetamido-2,4,6-trideoxy-D-mannopyranose; GDP-4-dehydro-3,6-dideoxy-alpha-D-mannose; GDP-beta-L-colitose; GDP-4-amino-4,6-dideoxy-alpha-D-mannose; GDP-4-acetamido-4,6-dideoxy-alpha-D-mannose; dTDP-alpha-D-fucofuranose; UDP-2-acetamido-2,6-dideoxy-beta-L-talose; UDP-2-acetamido-2,6-dideoxy-beta-L-lyxo-4-hexulose; UDP-N-acetyl-beta-L-fucosamine; 3-Deoxy-D-glycero-D-galacto-non-2-ulopyranosonate; 3-Deoxy-D-glycero-D-galacto-non-2-ulopyranosonate 9-phosphate; CMP-3-deoxy-D-glycero-D-galacto-non-2-ulopyranosonate; UDP-2-acetamido-2-deoxy-alpha-D-galacturonamide; UDP-2,3-dideoxy-2-acetamido-3-acetamidino-alpha-D-mannuronic acid; UDP-2-acetamido-4-(D-alanylamino)-2,4,6-trideoxy-alpha-D-glucopyranose; UDP-2-acetamido-4-(D-alanylamino)-2,4,6-trideoxy-alpha-D-mannopyranose; 2-Acetamido-4-(D-alanylamino)-2,4,6-trideoxy-D-mannopyranose; 5-N-Acetyl-7-N-(D-alanyl)-legionaminic acid; CMP-5-N-acetyl-7-N-(D-alanyl)-legionaminic acid; UDP-2,4-diacetamido-2,4,6-trideoxy-beta-L-idose; UDP-2,4-diacetamido-2,4,6-trideoxy-beta-L-gulose; 2,4-Diacetamido-2,4,6-trideoxy-beta-L-gulose; 5,7-Diacetamido-3,5,7,9-tetradeoxy-L-glycero-D-galacto-non-2-ulosonic acid; CMP-5,7-diacetamido-3,5,7,9-tetradeoxy-L-glycero-D-galacto-non-2-ulosonic acid; dTDP-3-acetamido-3,6-dideoxy-alpha-D-glucose; UDP-2-acetamido-2,6-dideoxy-alpha-D-galactose; UDP-2-acetamido-2,6-dideoxy-alpha-D-glucose; UDP-2,6-dideoxy-2-acetamidino-beta-L-galactose; UDP-4-amino-4,6-dideoxy-N-acetyl-beta-L-idosamine; GDP-N-formyl-alpha-D-perosamine; UDP-2-acetamido-4-amino-2,4,6-trideoxy-D-galactose; UDP-2-acetamido-2-deoxy-L-altruronic acid; UDP-N-acetyl-alpha-D-xylosamine; UDP-yelosamine

[Modules complete in this genome]
  CMP-KDO biosynthesis, ribulose-5P => CMP-KDO (M00063)

[Related pathways]
  Pentose phosphate pathway; Fructose and mannose metabolism; Amino sugar and nucleotide sugar metabolism; Lipopolysaccharide biosynthesis
